Organism: Triticum aestivum
Source: MapMan bin assignment (PLAZA 5.0)

Genes assigned to this bin (3):
- LOC123145208 (9-cis-epoxycarotenoid dioxygenase NCED1, chloroplastic)
- LOC123137906 (9-cis-epoxycarotenoid dioxygenase NCED1, chloroplastic)
- LOC123128116 (9-cis-epoxycarotenoid dioxygenase NCED1, chloroplastic)

MapMan bin: Secondary metabolism > terpenoids > carotenoid biosynthesis > apocarotenoids > class-CCD4 carotenoid cleavage dioxygenase
Identifier: 9.1.6.3.2
Parent bin: Secondary metabolism > terpenoids > carotenoid biosynthesis > apocarotenoids
